Protoporphyrin-IX biosynthesis in Chamaesiphon polymorphus CCALA 037

Class: Porphyrin-containing compound metabolism. Proteins placed by automatic annotation (unreviewed entries).

Sub-pathway: 5-aminolevulinate from L-glutamyl-tRNA(Glu)
Step 1 of 2: glutamyl-tRNA reductase (EC 1.2.1.70). Genes: hemA (C7B77_14980, A0A2T1GDF4)
  (S)-4-amino-5-oxopentanoate + tRNA(Glu) + NADP(+) = L-glutamyl-tRNA(Glu) + NADPH + H(+) [RHEA:12344]
Step 2 of 2: glutamate-1-semialdehyde 2,1-aminomutase (EC 5.4.3.8). Genes: hemL (C7B77_06505, A0A2T1GJI6)
  (S)-4-amino-5-oxopentanoate = 5-aminolevulinate [RHEA:14265]

Sub-pathway: coproporphyrinogen-III from 5-aminolevulinate
Step 1 of 4: porphobilinogen synthase (EC 4.2.1.24). Genes: C7B77_17515 (A0A2T1GBF2)
  2 5-aminolevulinate = porphobilinogen + 2 H2O + H(+) [RHEA:24064]
Step 4 of 4: uroporphyrinogen decarboxylase (EC 4.1.1.37). Genes: hemE (C7B77_22880, A0A2T1FZ91)
  uroporphyrinogen III + 4 H(+) = coproporphyrinogen III + 4 CO2 [RHEA:19865]

Sub-pathway: protoporphyrin-IX from protoporphyrinogen-IX
Step 1 of 1. Genes: hemJ (C7B77_25355, A0A2T1FJ48)
  protoporphyrinogen IX + 3 A = protoporphyrin IX + 3 AH2 [RHEA:62000]
